AVP
Organism: Homo sapiens
Modification: phosphorylation
Evidence: text mining, prediction, high-throughput screens or automatic expansion of pathway diagrams; not curated as such by hand; the effect may be indirect
Protein name: Vasopressin-neurophysin 2-copeptin

Proteins and sites reported downstream:
- AQP2: Ser256 [REACH, Sparser; PMID 18431594, 19144687, 19570884, 24598363, 27892464, 34177810, 9950956]; Ser261 [Sparser; PMID 22778181]; Ser264 [Sparser; PMID 18287043, 30901874]; Thr269 [Sparser; PMID 29650969, 34177810]
- BAD: Ser99 [REACH, Sparser; PMID 19519660]
- HK2: Thr473 [REACH; PMID 31920129]
- HSPB1: Ser15 [REACH, RLIMS-P, Sparser; PMID 15258903]; Ser86 [REACH, Sparser; PMID 15258903]
- PRKD1: Ser910 [Sparser; PMID 18692497]
- RAF1: Ser259 [Sparser; PMID 18667481]
- SLC12A1: Ser130 [REACH, Sparser; PMID 20713729, 23123217]
- YAP1: Ser127 [Sparser; PMID 28230103]